Organism: Aegilops tauschii
Source: MapMan bin assignment (PLAZA 5.0)

Genes assigned to this bin (1):
- AET3Gv20165500

MapMan bin: Lipid metabolism > fatty acid biosynthesis > endoplasmic reticulum-localized fatty acid elongase (FAE) system > fatty acid elongation complex > enoyl-CoA reductase (ECR)
Identifier: 5.1.6.1.3
Parent bin: Lipid metabolism > fatty acid biosynthesis > endoplasmic reticulum-localized fatty acid elongase (FAE) system > fatty acid elongation complex
